# IL34
Organism: Macaca mulatta

Receptors in cell-cell communication lists:
1. CSF1R: listed by ConnectomeDB2025; inferred from the human pair; PMID 18467591
2. PTPRZ1: listed by ConnectomeDB2025; inferred from the human pair; PMID 23744080